Organism: Paenibacillus whitsoniae. Proteins placed by automatic annotation (unreviewed entries).

Sub-pathway: L-histidine from 5-phospho-alpha-D-ribose 1-diphosphate
Step 1 of 9: ATP phosphoribosyltransferase (EC 2.4.2.17). Genes: hisG (EJQ19_24360, A0A3S0C7Z0)
  1-(5-phospho-beta-D-ribosyl)-ATP + diphosphate = 5-phospho-alpha-D-ribose 1-diphosphate + ATP [RHEA:18473]
Step 3 of 9: phosphoribosyl-AMP cyclohydrolase (EC 3.5.4.19); phosphoribosyl-ATP diphosphatase (EC 3.6.1.31). Genes: hisI (EJQ19_24385, A0A3S0BI65)
  1-(5-phospho-beta-D-ribosyl)-5'-AMP + H2O = 1-(5-phospho-beta-D-ribosyl)-5-[(5-phospho-beta-D-ribosylamino)methylideneamino]imidazole-4-carboxamide [RHEA:20049]
  1-(5-phospho-beta-D-ribosyl)-ATP + H2O = 1-(5-phospho-beta-D-ribosyl)-5'-AMP + diphosphate + H(+) [RHEA:22828]
Step 5 of 9: imidazole glycerol-phosphate synthase (EC 4.3.2.10). Genes: hisF (EJQ19_24380, A0A3S0CRI6)
  5-[(5-phospho-1-deoxy-D-ribulos-1-ylimino)methylamino]-1-(5-phospho-beta-D-ribosyl)imidazole-4-carboxamide + L-glutamine = D-erythro-1-(imidazol-4-yl)glycerol 3-phosphate + 5-amino-1-(5-phospho-beta-D-ribosyl)imidazole-4-carboxamide + L-glutamate + H(+) [RHEA:24793]
Step 5 of 9: imidazole glycerol-phosphate synthase (EC 4.3.2.10); glutaminase (EC 3.5.1.2). Genes: hisH (EJQ19_24375, A0A3S0A8B4)
  5-[(5-phospho-1-deoxy-D-ribulos-1-ylimino)methylamino]-1-(5-phospho-beta-D-ribosyl)imidazole-4-carboxamide + L-glutamine = D-erythro-1-(imidazol-4-yl)glycerol 3-phosphate + 5-amino-1-(5-phospho-beta-D-ribosyl)imidazole-4-carboxamide + L-glutamate + H(+) [RHEA:24793]
  L-glutamine + H2O = L-glutamate + NH4(+) [RHEA:15889]
Step 6 of 9: imidazoleglycerol-phosphate dehydratase (EC 4.2.1.19). Genes: hisB (EJQ19_24370, A0A3S0ALK7)
  D-erythro-1-(imidazol-4-yl)glycerol 3-phosphate = 3-(imidazol-4-yl)-2-oxopropyl phosphate + H2O [RHEA:11040]
Step 7 of 9: histidinol-phosphate transaminase (EC 2.6.1.9). Genes: hisC (EJQ19_27360, A0A3S0A7H7), hisC (EJQ19_07210, A0A430JHB3)
  L-histidinol phosphate + 2-oxoglutarate = 3-(imidazol-4-yl)-2-oxopropyl phosphate + L-glutamate [RHEA:23744]
Step 8 of 9: histidinol-phosphatase (EC 3.1.3.15). Genes: EJQ19_11625 (A0A3S0A4T2), hisJ (EJQ19_24390, A0A430J7S7)
  L-histidinol phosphate + H2O = L-histidinol + phosphate [RHEA:14465]
Step 9 of 9: histidinol dehydrogenase (EC 1.1.1.23). Genes: hisD (EJQ19_24365, A0A3S0I7W4)
  L-histidinol + 2 NAD(+) + H2O = L-histidine + 2 NADH + 3 H(+) [RHEA:20641]

Not placed at a step:
Other members. Genes: hisZ (EJQ19_24355, A0A430J7R8)

Pathway: L-histidine biosynthesis (amino-acid biosynthesis) in Paenibacillus whitsoniae.
